phosphatidylethanolamine biosynthesis II

Organism: Populus trichocarpa
Source: PoplarCyc Gramene table (computationally predicted pathway/genome database)

Reaction steps:
1. H+ + L-serine => ethanolamine + CO2 (EC 4.1.1; RXN-5641)
   no enzyme is linked to this step in the database
2. ethanolamine + ATP => H+ + O-phosphoethanolamine + ADP (EC 2.7.1.82; ETHANOLAMINE-KINASE-RXN)
   enzyme: ethanolamine kinase, encoded by GDPS-49926, GDPS-46198, GDPS-47518, GDPS-48216
3. H+ + O-phosphoethanolamine + CTP => CDP-ethanolamine + diphosphate (EC 2.7.7.14; 2.7.7.14-RXN)
   enzyme: ethanolamine-phosphate cytidylyltransferase, encoded by GDPS-51461, GDPS-46192, GDPS-48419, GDPS-51806
4. a 1,2-diacyl-sn-glycerol + CDP-ethanolamine => a phosphatidylethanolamine + CMP + H+ (EC 2.7.8.1; ETHANOLAMINEPHOSPHOTRANSFERASE-RXN)
   no enzyme is linked to this step in the database

Genes (8): GDPS-49926, GDPS-46198, GDPS-47518, GDPS-48216, GDPS-51461, GDPS-46192, GDPS-48419, GDPS-51806

Identifier: PWY4FS-6
Synonyms: Kennedy pathway
Pathway class: Phosphatidylethanolamine Biosynthesis
Evidence in the reference record: computational

Summary (from the reference record of this pathway):
Phospholipids are the major structural components of biological membranes in plants, animals, and yeasts. In plants, phospholipids predominate extra-chloroplast membranes including the plasma membrane, mitochondria membrane, endoplasmic reticulum, and microsomal membrane, with phosphatidylcholine and phosphatidylethanolamine being the major constituents. Phospholipids are mostly synthesized in the endoplasmic reticulum membrane. Once synthesized, they are transported to other phospholipid containing membranes. There are at least three different pathways contribute to phosphatidylethanolamine biosynthesis, the decarboxylation pathway (phosphatidylethanolamine biosynthesis I), the phosphoethanolamine transfer pathway (depicted here), and the base (head group) exchange reaction (a phosphatidylethanolamine + L-serine <=> a phosphatidylserine + ethanolamine). The phosphoethanolamine transfer pathway (this one) is believed to be the major pathway in phosphatidylserine biosynthesis.
